Glutamate metabolism in Dokdonia donghaensis DSW 1
Subsystem of EMBL GEMs Dokdonia donghaensis DSW 1, a genome-scale metabolic model of Dokdonia donghaensis DSW 1. It holds 6 reactions and 9 genes.
The model file names no subsystems; reactions are grouped by the subsystem or pathway that their identifiers have in BiGG, VMH, KEGG or MetaCyc, so a group may be only a fragment of its pathway.

reaction | equation | compartment | EC | gene rule | PMID
GLUNpp: Glutaminase | L-Glutamine + H2O -> L-Glutamate + Ammonium | periplasm | 6.3.5.5 | WP_021778271.1 | -
GLNS: Glutamine synthetase | ATP + L-Glutamate + Ammonium -> ADP + L-Glutamine + H+ + Phosphate | cytosol | 6.3.1.2 | WP_021778679.1 or WP_035324505.1 | -
GLUN: Glutaminase | L-Glutamine + H2O -> L-Glutamate + Ammonium | cytosol | 6.3.5.5 | WP_035325632.1 or WP_035328717.1 | -
GLUDxi: Glutamate dehydrogenase  NAD | L-Glutamate + H2O + NAD+ -> 2-Oxoglutarate + H+ + NADH + Ammonium | cytosol | 1.4.1.4 | WP_035325470.1 or WP_035326496.1 | -
GLUDy: Glutamate dehydrogenase (NADP) | L-Glutamate + H2O + NADP+ <-> 2-Oxoglutarate + H+ + NADPH + Ammonium | cytosol | 1.4.1.4 | WP_035325470.1 or WP_035326496.1 | -
GLUSy: Glutamate synthase (NADPH) | 2-Oxoglutarate + L-Glutamine + H+ + NADPH -> 2 L-Glutamate + NADP+ | cytosol | 1.4.1.13 | WP_035328154.1 and WP_035328157.1 | -